61621 (GEMsforTrophicLevels): Beta oxidation of phytanic acid (peroxisomal)
Organism: Rhinopithecus bieti
21 reactions and 22 genes.

- AMP + phytanoyl-CoA + PPi <-> ATP + CoA + phytanic acid in the cytosol. HMR_3480 (EC 6.2.1.24), encoded by SLC27A2. PMID 11356164.
- AMP + phytanoyl-CoA + PPi <-> ATP + CoA + phytanic acid in the peroxisome. HMR_3482 (EC 6.2.1.24), encoded by SLC27A2. PMID 11356164, 10198260.
- AKG + O2 + phytanoyl-CoA -> 2-hydroxyphytanoyl-CoA + CO2 + succinate in the peroxisome. HMR_3484 (EC 1.14.11.18), encoded by PHYH. PMID 8954107, 16186124, 11555634.
- 2-hydroxyphytanoyl-CoA -> 2(S)-pristanal + formyl-CoA in the peroxisome. HMR_3486 (EC 4.1.-.-), encoded by ENSRBIG00000000662. PMID 10468558, 9166898.
- 2(S)-pristanal + H2O + NAD+ -> (2R,6S,10S)-pristanate + 2 H+ + NADH in the peroxisome. HMR_3488 (EC 1.14.11.18), encoded by PHYH. PMID 9662422, 11356164.
- (2R,6S,10S)-pristanate + ATP + CoA <-> (2S)-pristanoyl-CoA + AMP + PPi in the peroxisome. HMR_3489 (EC 6.2.1.3), encoded by LOC108536227 or ACSL3 or ACSL6 or ACSBG2 or ACSBG1 or SLC27A2 or ACSL1 or MEIKIN or LOC108542449. PMID 11356164.
- (2R)-pristanoyl-CoA <-> (2S)-pristanoyl-CoA in the peroxisome. Alpha-Methylacyl Coenzyme A Racemase (EC 5.1.99.4), encoded by AMACR. PMID 11060344, 11060359, 7649182.
- (2S)-pristanoyl-CoA + O2 -> H2O2 + trans-2,3-dehydropristanoyl-CoA in the peroxisome. HMR_3498 (EC 1.3.3.6), encoded by ACOX3 or ACOX1. PMID 11356164, 9271077, 8387517, 8943006, 15599942.
- H2O + trans-2,3-dehydropristanoyl-CoA -> 3-hydroxypristanoyl-CoA in the peroxisome. HMR_3501 (EC 4.2.1.17), encoded by (LOC108520684 or ECI2) and HADHA and ECI1 and EHHADH. PMID 11060359, 16385454, 8902629, 9089413.
- 3-hydroxypristanoyl-CoA + NAD+ -> 3-ketopristanoyl-CoA + H+ + NADH in the peroxisome. HMR_3503 (EC 1.1.1.35, 1.1.1.211), encoded by ACAA1 and EHHADH and HSD17B4. PMID 11060359, 16385454, 8902629, 9089413.
- 3-ketopristanoyl-CoA + CoA -> 4,8,12-trimethyltridecanoyl-CoA + propanoyl-CoA in the peroxisome. 4, 8, 12-Trimethyltridecanoyl Coenzyme A:Propanoyl Coenzyme A C2-4, 8, 12-Trimethyltridecanoyltransferase (EC 2.3.1.154), encoded by ACAA1 and MYO5B. PMID 10706581, 16685654.
- 4,8,12-trimethyltridecanoyl-CoA + O2 -> (4R,8R,12R)-trimethyl-(2E)-tridecenoyl-CoA + H2O2 in the peroxisome. HMR_3506 (EC 1.3.3.6), encoded by ACOX3 or ACOX1. PMID 11356164, 9271077, 9469587.
- (4R,8R,12R)-trimethyl-(2E)-tridecenoyl-CoA + H2O -> 3(R)-hydroxy-(4R,8R,12R)-trimethyl-tridecanoyl-CoA in the peroxisome. HMR_3508 (EC 4.2.1.17), encoded by (LOC108520684 or ECI2) and HADHA and ECI1 and EHHADH. PMID 11060359.
- 3(R)-hydroxy-(4R,8R,12R)-trimethyl-tridecanoyl-CoA + NAD+ -> 3-oxo-(4R,8R,12R)-trimethyl-tridecanoyl-CoA + H+ + NADH in the peroxisome. HMR_3509 (EC 1.1.1.35, 1.1.1.211), encoded by ACAA1 and EHHADH and HSD17B4. PMID 11060359.
- 3-oxo-(4R,8R,12R)-trimethyl-tridecanoyl-CoA + CoA -> (2R,6R,10R)-trimethyl-hendecanoyl-CoA + acetyl-CoA in the peroxisome. HMR_3510 (EC 2.3.1.16), encoded by ACAA1 and MYO5B. PMID 11060359.
- (2R,6R,10R)-trimethyl-hendecanoyl-CoA -> (2S,6R,10R)-trimethyl-hendecanoyl-CoA in the peroxisome. HMR_3511 (EC 5.1.99.4), encoded by AMACR. PMID 11060359.
- (2S,6R,10R)-trimethyl-hendecanoyl-CoA + O2 -> (2S,6R,10R)-trimethyl-(2E)-hendecenoyl-CoA + H2O2 in the peroxisome. HMR_3512 (EC 1.3.3.6), encoded by ACOX3 or ACOX1. PMID 11356164, 9271077.
- (2S,6R,10R)-trimethyl-(2E)-hendecenoyl-CoA + H2O -> 3(R)-hydroxy-(2S,6R,10)-trimethyl-hendecanoyl-CoA in the peroxisome. HMR_3513 (EC 4.2.1.17), encoded by (LOC108520684 or ECI2) and HADHA and ECI1 and EHHADH. PMID 11060359.
- 3(R)-hydroxy-(2S,6R,10)-trimethyl-hendecanoyl-CoA + NAD+ -> 3-oxo-(2S,6R,10R)-trimethyl-hendecanoyl-CoA + H+ + NADH in the peroxisome. HMR_3514 (EC 1.1.1.35, 1.1.1.211), encoded by ACAA1 and EHHADH and HSD17B4. PMID 11060359.
- 3-oxo-(2S,6R,10R)-trimethyl-hendecanoyl-CoA + CoA -> 4(R),8-dimethyl-nonanoyl-CoA + propanoyl-CoA in the peroxisome. HMR_3515 (EC 2.3.1.154), encoded by ACAA1 and MYO5B. PMID 11060359.
- (2R)-pristanoyl-CoA + AMP + PPi <-> ATP + CoA + pristanic acid in the peroxisome. HMR_3493 (EC 6.2.1.-), encoded by SLC27A2. PMID 11356164, 10198260.